Carbapenem biosynthesis - Isoptericola dokdonensis
KEGG pathway ido00332
Organism: Isoptericola dokdonensis (Prokaryotes > Bacteria > Actinomycetota > Isoptericola)
Genes are placed on KEGG's reference pathway by orthology. The organism may not use every step.
Class: Metabolism > Biosynthesis of other secondary metabolites

Reactions:
  L-Glutamate => L-Glutamyl 5-phosphate. ATP + L-Glutamate <=> ADP + L-Glutamyl 5-phosphate (R00239, EC 2.7.2.11). Catalysed by glutamate 5-kinase: proB (I598_0158).
  L-Glutamyl 5-phosphate => L-Glutamate 5-semialdehyde. L-Glutamate 5-semialdehyde + Orthophosphate + NADP+ <=> L-Glutamyl 5-phosphate + NADPH + H+ (R03313, EC 1.2.1.41). Catalysed by glutamate-5-semialdehyde dehydrogenase: proA_1 (I598_0159).
